Thiamine diphosphate biosynthesis in Propionispora vibrioides

Class: Cofactor biosynthesis. Proteins placed by automatic annotation (unreviewed entries).

Sub-pathway: 4-methyl-5-(2-phosphoethyl)-thiazole from 5-(2-hydroxyethyl)-4-methylthiazole
Step 1 of 1: hydroxyethylthiazole kinase (EC 2.7.1.50). Genes: thiM (SAMN04490178_102174, A0A1H8Q426), thiM (SAMN04490178_109113, A0A1H8UT85)
  5-(2-hydroxyethyl)-4-methylthiazole + ATP = 4-methyl-5-(2-phosphooxyethyl)-thiazole + ADP + H(+) [RHEA:24212]

Sub-pathway: thiamine phosphate from 4-amino-2-methyl-5-diphosphomethylpyrimidine and 4-methyl-5-(2-phosphoethyl)-thiazole
Step 1 of 1: thiamine phosphate synthase (EC 2.5.1.3). Genes: thiE (SAMN04490178_13513, A0A1H8XZX8)
  4-methyl-5-(2-phosphooxyethyl)-thiazole + 4-amino-2-methyl-5-(diphosphooxymethyl)pyrimidine + H(+) = thiamine phosphate + diphosphate [RHEA:22328]
  2-(2-carboxy-4-methylthiazol-5-yl)ethyl phosphate + 4-amino-2-methyl-5-(diphosphooxymethyl)pyrimidine + 2 H(+) = thiamine phosphate + CO2 + diphosphate [RHEA:47848]
  2-[(2R,5Z)-2-carboxy-4-methylthiazol-5(2H)-ylidene]ethyl phosphate + 4-amino-2-methyl-5-(diphosphooxymethyl)pyrimidine + 2 H(+) = thiamine phosphate + CO2 + diphosphate [RHEA:47844]
Step 1 of 1: thiamine phosphate synthase (EC 2.5.1.3). Genes: thiE (SAMN04490178_12143, A0A1H8X991)
  2-(2-carboxy-4-methylthiazol-5-yl)ethyl phosphate + 4-amino-2-methyl-5-(diphosphooxymethyl)pyrimidine + 2 H(+) = thiamine phosphate + CO2 + diphosphate [RHEA:47848]
  2-[(2R,5Z)-2-carboxy-4-methylthiazol-5(2H)-ylidene]ethyl phosphate + 4-amino-2-methyl-5-(diphosphooxymethyl)pyrimidine + 2 H(+) = thiamine phosphate + CO2 + diphosphate [RHEA:47844]
  4-methyl-5-(2-phosphooxyethyl)-thiazole + 4-amino-2-methyl-5-(diphosphooxymethyl)pyrimidine + H(+) = thiamine phosphate + diphosphate [RHEA:22328]

Sub-pathway: thiamine diphosphate from thiamine phosphate
Step 1 of 1: thiamine-phosphate kinase (EC 2.7.4.16). Genes: thiL (SAMN04490178_106123, A0A1H8TDZ9)
  thiamine phosphate + ATP = thiamine diphosphate + ADP [RHEA:15913]

Not placed at a step:
Member: phosphomethylpyrimidine synthase (EC 4.1.99.17). Genes: thiC (SAMN04490178_13523, A0A1H8Y1N4)
  5-amino-1-(5-phospho-beta-D-ribosyl)imidazole + S-adenosyl-L-methionine = 4-amino-2-methyl-5-(phosphooxymethyl)pyrimidine + CO + 5'-deoxyadenosine + formate + L-methionine + 3 H(+) [RHEA:24840]
Member: thiazole synthase (EC 2.8.1.10). Genes: thiG (SAMN04490178_13510, A0A1H8XZT2)
  [ThiS sulfur-carrier protein]-C-terminal-Gly-aminoethanethioate + 2-iminoacetate + 1-deoxy-D-xylulose 5-phosphate = [ThiS sulfur-carrier protein]-C-terminal Gly-Gly + 2-[(2R,5Z)-2-carboxy-4-methylthiazol-5(2H)-ylidene]ethyl phosphate + 2 H2O + H(+) [RHEA:26297]
